Protein neddylation in Sphaerulina musiva SO2202

Class: Protein modification. Proteins placed by automatic annotation (unreviewed entries).

Other members. Genes: SEPMUDRAFT_149049 (M3CJG0), SEPMUDRAFT_72146 (N1QFX8)
